# Methane metabolism - Gemmata obscuriglobus
KEGG pathway gog00680
Organism: Gemmata obscuriglobus (Prokaryotes > Bacteria > Planctomycetota > Gemmata)
Projected from a reference pathway through KEGG orthologs, so not all of it need apply to this organism.
Class: Metabolism > Energy metabolism

[Formaldehyde assimilation, serine pathway (module M00346, partly present)]
Step 1: Glycine => L-Serine. 5,10-Methylenetetrahydrofolate + Glycine + H2O <=> Tetrahydrofolate + L-Serine (R00945, EC 2.1.2.1). Catalysed by glycine hydroxymethyltransferase: glyA (C1280_16255).
Step 2: L-Serine => Hydroxypyruvate. L-Serine + Glyoxylate <=> Hydroxypyruvate + Glycine (R00588, EC 2.6.1.45). Catalysed by alanine-glyoxylate transaminase / serine-glyoxylate transaminase / serine-pyruvate transaminase: C1280_14580.
Step 3: Hydroxypyruvate => D-Glycerate. Reaction R01388. No gene is listed for this step.
Step 4: D-Glycerate => 2-Phospho-D-glycerate. D-Glycerate + ATP <=> 2-Phospho-D-glycerate + ADP (R08572, EC 2.7.1.165). Catalysed by glycerate 2-kinase: C1280_12975.
Step 5: 2-Phospho-D-glycerate <=> Phosphoenolpyruvate. 2-Phospho-D-glycerate <=> Phosphoenolpyruvate + H2O (R00658, EC 4.2.1.11). Catalysed by enolase 1/2/3: C1280_18550.
Step 6: Phosphoenolpyruvate => Oxaloacetate. Orthophosphate + Oxaloacetate <=> H2O + Phosphoenolpyruvate + CO2 (R00345, EC 4.1.1.31). Catalysed by phosphoenolpyruvate carboxylase: C1280_01445.
Step 7: Oxaloacetate => (S)-Malate. (S)-Malate + NAD+ <=> Oxaloacetate + NADH + H+ (R00342, EC 1.1.1.37). Catalysed by malate dehydrogenase: C1280_12670.
Step 8: (S)-Malate => L-Malyl-CoA. Reaction R01256. No gene is listed for this step.
Step 9: L-Malyl-CoA => Glyoxylate. Reaction R00473. No gene is listed for this step.
Step 10: Glyoxylate => Glycine. Reaction R00588 (C1280_14580), as in step 2 of module M00346.

[Methanofuran biosynthesis (module M00935, partly present)]
Step 1: D-Glyceraldehyde 3-phosphate => (5-Formylfuran-3-yl)methyl phosphate. (5-Formylfuran-3-yl)methyl phosphate + Orthophosphate + 2 H2O <=> 2 D-Glyceraldehyde 3-phosphate (R10935, EC 4.2.3.153). Catalysed by (5-formylfuran-3-yl)methyl phosphate synthase: C1280_29725.
Step 2: (5-Formylfuran-3-yl)methyl phosphate => [5-(Aminomethyl)furan-3-yl]methyl phosphate. Reaction R11038. No gene is listed for this step.
Step 3: [5-(Aminomethyl)furan-3-yl]methyl phosphate => [5-(Aminomethyl)furan-3-yl]methyl diphosphate. Reaction R11039. No gene is listed for this step.
Step 4: New starting compound: L-Tyrosine => Tyramine. Reaction R00736. No gene is listed for this step.
Step 5: Tyramine => gamma-Glutamyltyramine. ATP + Tyramine + L-Glutamate <=> ADP + Orthophosphate + gamma-Glutamyltyramine (R10902, EC 6.3.4.24). Catalysed by tyramine---L-glutamate ligase: C1280_17355.
Step 6: [5-(Aminomethyl)furan-3-yl]methyl diphosphate + gamma-Glutamyltyramine => (4-{4-[2-(gamma-L-Glutamylamino)ethyl]phenoxymethyl}furan-2-yl)methanamine. [5-(Aminomethyl)furan-3-yl]methyl diphosphate + gamma-Glutamyltyramine <=> (4-{4-[2-(gamma-L-Glutamylamino)ethyl]phenoxymethyl}furan-2-yl)methanamine + Diphosphate (R11040, EC 2.5.1.131). Catalysed by (4-(4-[2-(gamma-L-glutamylamino)ethyl]phenoxymethyl)furan-2-yl)methanamine synthase: C1280_01515.

[Further reactions]
* CO2 => Formylmethanofuran. Formylmethanofuran + 2 Oxidized ferredoxin + H2O <=> Methanofuran + 2 Reduced ferredoxin + CO2 + 2 H+ (R03015, EC 1.2.7.12). Catalysed by formylmethanofuran dehydrogenase subunit A: C1280_18910; formylmethanofuran dehydrogenase subunit C: C1280_18535.
* Formylmethanofuran => 5-Formyl-5,6,7,8-tetrahydromethanopterin. Formylmethanofuran + 5,6,7,8-Tetrahydromethanopterin <=> Methanofuran + 5-Formyl-5,6,7,8-tetrahydromethanopterin (R03390, EC 2.3.1.101). Catalysed by formylmethanofuran--tetrahydromethanopterin N-formyltransferase: fhcD (C1280_03970), fhcD (C1280_18540).
* 5-Formyl-5,6,7,8-tetrahydromethanopterin <=> 5,10-Methenyltetrahydromethanopterin. 5,10-Methenyltetrahydromethanopterin + H2O <=> 5-Formyl-5,6,7,8-tetrahydromethanopterin + H+ (R03464, EC 3.5.4.27). Catalysed by methenyltetrahydromethanopterin cyclohydrolase: mch (C1280_06325).
* Acetate <=> Acetyl phosphate. ATP + Acetate <=> ADP + Acetyl phosphate (R00315, EC 2.7.2.1). Catalysed by acetate kinase: C1280_07480.
* Acetate <=> Acetyl-CoA. ATP + Acetate + CoA <=> AMP + Diphosphate + Acetyl-CoA (R00235, EC 6.2.1.1). Catalysed by acetyl-CoA synthetase: acs (C1280_09875).
* (2R)-3-Sulfolactate => 3-Sulfopyruvate. (2R)-3-Sulfolactate + NAD+ <=> 3-Sulfopyruvate + NADH + H+ (R07136, EC 1.1.1.37). Catalysed by malate dehydrogenase: C1280_12670.
* D-Fructose 6-phosphate => D-Fructose 1,6-bisphosphate. ATP + D-Fructose 6-phosphate <=> ADP + D-Fructose 1,6-bisphosphate (R00756, EC 2.7.1.11). Catalysed by 6-phosphofructokinase 1: C1280_01450; ATP-dependent phosphofructokinase / diphosphate-dependent phosphofructokinase: C1280_21520.
* 3-Phospho-D-glycerate => 3-Phosphonooxypyruvate. 3-Phospho-D-glycerate + NAD+ <=> 3-Phosphonooxypyruvate + NADH + H+ (R01513, EC 1.1.1.95). Catalysed by D-3-phosphoglycerate dehydrogenase / 2-oxoglutarate reductase: C1280_15825.
* L-Serine => 5,10-Methylenetetrahydromethanopterin. L-Serine + 5,6,7,8-Tetrahydromethanopterin <=> 5,10-Methylenetetrahydromethanopterin + Glycine + H2O (R09099, EC 2.1.2.1). Catalysed by glycine hydroxymethyltransferase: glyA.
* 5,10-Methylenetetrahydromethanopterin => 5,10-Methenyltetrahydromethanopterin. 5,10-Methylenetetrahydromethanopterin + NADP+ <=> 5,10-Methenyltetrahydromethanopterin + NADPH (R08059, EC 1.5.1.-). Catalysed by methylenetetrahydrofolate/methylenetetrahydromethanopterin dehydrogenase (NADP+): C1280_25115.
* 2-Phospho-D-glycerate <=> 3-Phospho-D-glycerate (R01518, EC 5.4.2.12). Catalysed by 2,3-bisphosphoglycerate-independent phosphoglycerate mutase: C1280_15510, C1280_34005.
* Formate => CO2. Formate + NAD+ <=> H+ + CO2 + NADH (R00519, EC 1.17.1.9). Catalysed by formate dehydrogenase major subunit: C1280_13150, fdnG (C1280_13155); formate dehydrogenase iron-sulfur subunit: C1280_13160; formate dehydrogenase beta subunit: C1280_23995.
* Formylmethanofuran => Formate. Formylmethanofuran + H2O <=> Formate + Methanofuran (R08060, EC 1.2.7.12). Catalysed by formylmethanofuran dehydrogenase subunit A: C1280_18910; formylmethanofuran dehydrogenase subunit C: C1280_18535.
* 5,6,7,8-Tetrahydromethanopterin + Formaldehyde => 5,10-Methylenetetrahydromethanopterin. 5,6,7,8-Tetrahydromethanopterin + Formaldehyde <=> 5,10-Methylenetetrahydromethanopterin + H2O (R08058, EC 4.2.1.147). Catalysed by 5,6,7,8-tetrahydromethanopterin hydro-lyase: fae (C1280_14275), fae (C1280_25120).
